Organism: Davidia involucrata
Source: MapMan bin assignment (PLAZA 5.0)

Genes assigned to this bin (6):
Dinv15256, Dinv24815, Dinv33464, Dinv34695, Dinv34696, Dinv35777

MapMan bin: Solute transport > carrier-mediated transport > MFS superfamily > nitrate transporter (NRT2)
Identifier: 24.2.2.10
Parent bin: Solute transport > carrier-mediated transport > MFS superfamily
